EMBL GEMs Actinopolyspora xinjiangensis DSM 46732: Glycerophospholipid metabolism
Organism: Actinopolyspora xinjiangensis DSM 46732
73 reactions and 16 genes.
The model file names no subsystems; reactions are grouped by the subsystem or pathway that their identifiers have in BiGG, VMH, KEGG or MetaCyc, so a group may be only a fragment of its pathway.

reaction | equation | compartment | EC | gene rule | PMID
2-acyl-glycerophospho-ethanolamine acyltransferase (n-C12:0) | 2-Acyl-sn-glycero-3-phosphoethanolamine (n-C12:0) + ATP + Dodecanoate (n-C12:0) → AMP + Phosphatidylethanolamine (didodecanoyl, n-C12:0) + Diphosphate | cytosol | - | WP_092598558.1 | -
2-acyl-glycerophospho-ethanolamine acyltransferase (n-C14:0) | 2-Acyl-sn-glycero-3-phosphoethanolamine (n-C14:0) + ATP + Tetradecanoate (n-C14:0) → AMP + Phosphatidylethanolamine (ditetradecanoyl, n-C14:0) + Diphosphate | cytosol | - | WP_092598558.1 | -
2-acyl-glycerophospho-ethanolamine acyltransferase (n-C18:1) | 2-Acyl-sn-glycero-3-phosphoethanolamine (n-C18:1) + ATP + Octadecenoate (n-C18:1) → AMP + Phosphatidylethanolamine (dioctadec-11-enoyl, n-C18:1) + Diphosphate | cytosol | - | WP_092598558.1 | -
2-acyl-glycerophospho-glycerol acyltransferase (n-C12:0) | 2-Acyl-sn-glycero-3-phosphoglycerol (n-C12:0) + ATP + Dodecanoate (n-C12:0) → AMP + Phosphatidylglycerol (didodecanoyl, n-C12:0) + Diphosphate | cytosol | - | WP_092598558.1 | -
2-acyl-glycerophospho-glycerol acyltransferase (n-C14:0) | 2-Acyl-sn-glycero-3-phosphoglycerol (n-C14:0) + ATP + Tetradecanoate (n-C14:0) → AMP + Phosphatidylglycerol (ditetradecanoyl, n-C14:0) + Diphosphate | cytosol | - | WP_092598558.1 | -
2-acyl-glycerophospho-glycerol acyltransferase (n-C18:1) | 2-Acyl-sn-glycero-3-phosphoglycerol (n-C18:1) + ATP + Octadecenoate (n-C18:1) → AMP + Phosphatidylglycerol (dioctadec-11-enoyl, n-C18:1) + Diphosphate | cytosol | - | WP_092598558.1 | -
Diacylglycerol kinase (n-C18:0) | 1,2-Diacyl-sn-glycerol (dioctadecanoyl, n-C18:0) + ATP → ADP + H+ + 1,2-dioctadecanoyl-sn-glycerol 3-phosphate | cytosol | - | - | -
CDP-diacylglycerol synthetase (n-C18:0) | CTP + H+ + 1,2-dioctadecanoyl-sn-glycerol 3-phosphate → CDP-1,2-dioctadecanoylglycerol + Diphosphate | cytosol | 2.7.7.41 | - | -
Phosphatidylserine syntase (n-C18:0) | CDP-1,2-dioctadecanoylglycerol + L-Serine → CMP + H+ + Phosphatidylserine (dioctadecanoyl, n-C18:0) | cytosol | 2.7.8.8 | WP_092596826.1 | -
Phosphatidylserine decarboxylase (n-C18:0) | H+ + Phosphatidylserine (dioctadecanoyl, n-C18:0) → CO2 + Phosphatidylethanolamine (dioctadecanoyl, n-C18:0) | cytosol | 4.1.1.65 | WP_092596824.1 | -
Lysophospholipase L2 (2-acylglycerophosphotidate, n-C14:1) | 2-tetradec-7-enoyl-sn-glycerol 3-phosphate + H2O → Glycerol 3-phosphate + 2 H+ + Tetradecenoate (n-C14:1) | cytosol | 3.1.1.5 | - | -
Glycerol-3-phosphate acyltransferase (C12:0) | Dodecanoyl-ACP (n-C12:0ACP) + Glycerol 3-phosphate → 1-dodecanoyl-sn-glycerol 3-phosphate + Acyl carrier protein | cytosol | 2.3.1.15 | - | -
1-tetradecanoyl-sn-glycerol 3-phosphate O-acyltransferase (n-C12:0) | 1-dodecanoyl-sn-glycerol 3-phosphate + Dodecanoyl-ACP (n-C12:0ACP) → Acyl carrier protein + 1,2-didodecanoyl-sn-glycerol 3-phosphate | cytosol | 2.3.1.51 | WP_092601687.1 | -
Glycerol-3-phosphate acyltransferase (C14:0) | Glycerol 3-phosphate + Myristoyl-ACP (n-C14:0ACP) → 1-tetradecanoyl-sn-glycerol 3-phosphate + Acyl carrier protein | cytosol | 2.3.1.15 | - | -
1-tetradecanoyl-sn-glycerol 3-phosphate O-acyltransferase (n-C14:0) | 1-tetradecanoyl-sn-glycerol 3-phosphate + Myristoyl-ACP (n-C14:0ACP) → Acyl carrier protein + 1,2-ditetradecanoyl-sn-glycerol 3-phosphate | cytosol | 2.3.1.51 | WP_092601687.1 | -
Glycerol-3-phosphate acyltransferase (C14:1) | Glycerol 3-phosphate + Cis-tetradec-7-enoyl-[acyl-carrier protein] (n-C14:1) → 1-tetradec-7-enoyl-sn-glycerol 3-phosphate + Acyl carrier protein | cytosol | 2.3.1.15 | - | -
1-tetradec-7-enoyl-sn-glycerol 3-phosphate O-acyltransferase (n-C14:1) | 1-tetradec-7-enoyl-sn-glycerol 3-phosphate + Cis-tetradec-7-enoyl-[acyl-carrier protein] (n-C14:1) → Acyl carrier protein + 1,2-ditetradec-7-enoyl-sn-glycerol 3-phosphate | cytosol | 2.3.1.51 | WP_092601687.1 | -
Glycerol-3-phosphate acyltransferase (C16:0) | Glycerol 3-phosphate + Palmitoyl-ACP (n-C16:0ACP) → 1-hexadecanoyl-sn-glycerol 3-phosphate + Acyl carrier protein | cytosol | 2.3.1.15 | - | -
1-hexadecanoyl-sn-glycerol 3-phosphate O-acyltransferase (n-C16:0) | 1-hexadecanoyl-sn-glycerol 3-phosphate + Palmitoyl-ACP (n-C16:0ACP) → Acyl carrier protein + 1,2-dihexadecanoyl-sn-glycerol 3-phosphate | cytosol | 2.3.1.51 | WP_092600384.1 or WP_092600649.1 or WP_092601687.1 | -
CDP-diacylglycerol synthetase (n-C16:0) | CTP + H+ + 1,2-dihexadecanoyl-sn-glycerol 3-phosphate → CDP-1,2-dihexadecanoylglycerol + Diphosphate | cytosol | 2.7.7.41 | WP_092600539.1 | -
Phosphatidylglycerol synthase (n-C16:0) | CDP-1,2-dihexadecanoylglycerol + Glycerol 3-phosphate → CMP + H+ + Phosphatidylglycerophosphate (dihexadecanoyl, n-C16:0) | cytosol | 2.7.8.5 | WP_092600116.1 or WP_092603973.1 | -
Phosphatidylserine syntase (n-C16:0) | CDP-1,2-dihexadecanoylglycerol + L-Serine → CMP + H+ + Phosphatidylserine (dihexadecanoyl, n-C16:0) | cytosol | 2.7.8.8 | WP_092596826.1 | -
Phosphatidylserine decarboxylase (n-C16:0) | H+ + Phosphatidylserine (dihexadecanoyl, n-C16:0) → CO2 + Phosphatidylethanolamine (dihexadecanoyl, n-C16:0) | cytosol | 4.1.1.65 | WP_092596824.1 | -
Glycerol-3-phosphate acyltransferase (C16:1) | Glycerol 3-phosphate + Cis-hexadec-9-enoyl-[acyl-carrier protein] (n-C16:1) → 1-hexadec-9-enoyl-sn-glycerol 3-phosphate + Acyl carrier protein | cytosol | 2.3.1.15 | - | -
1-hexadec-7-enoyl-sn-glycerol 3-phosphate O-acyltransferase (n-C16:1) | 1-hexadec-9-enoyl-sn-glycerol 3-phosphate + Cis-hexadec-9-enoyl-[acyl-carrier protein] (n-C16:1) → Acyl carrier protein + 1,2-dihexadec-9-enoyl-sn-glycerol 3-phosphate | cytosol | 2.3.1.51 | WP_092600384.1 or WP_092601687.1 | -
Glycerol-3-phosphate acyltransferase (C18:0) | Glycerol 3-phosphate + Octadecanoyl-ACP (n-C18:0ACP) → 1-octadecanoyl-sn-glycerol 3-phosphate + Acyl carrier protein | cytosol | 2.3.1.15 | - | -
1-octadecanoyl-sn-glycerol 3-phosphate O-acyltransferase (n-C18:0) | 1-octadecanoyl-sn-glycerol 3-phosphate + Octadecanoyl-ACP (n-C18:0ACP) → Acyl carrier protein + 1,2-dioctadecanoyl-sn-glycerol 3-phosphate | cytosol | 2.3.1.51 | WP_092600384.1 or WP_092601687.1 | -
Glycerol-3-phosphate acyltransferase (C18:1) | Glycerol 3-phosphate + Cis-octadec-11-enoyl-[acyl-carrier protein] (n-C18:1) → 1-octadec-11-enoyl-sn-glycerol 3-phosphate + Acyl carrier protein | cytosol | 2.3.1.15 | - | -
1-octadec-7-enoyl-sn-glycerol 3-phosphate O-acyltransferase (n-C18:1) | 1-octadec-11-enoyl-sn-glycerol 3-phosphate + Cis-octadec-11-enoyl-[acyl-carrier protein] (n-C18:1) → Acyl carrier protein + 1,2-dioctadec-11-enoyl-sn-glycerol 3-phosphate | cytosol | 2.3.1.51 | WP_092600384.1 or WP_092601687.1 | -
Glycerol-3-phosphate dehydrogenase (NAD) | Glycerol 3-phosphate + NAD+ ⇌ Dihydroxyacetone phosphate + H+ + NADH | cytosol | 1.1.1.94 | WP_092596134.1 or WP_092597886.1 or WP_092600382.1 or WP_092600794.1 | -
2-acyl-glycerophospho-ethanolamine acyltransferase (n-C14:1) | 2-Acyl-sn-glycero-3-phosphoethanolamine (n-C14:1) + ATP + Tetradecenoate (n-C14:1) → AMP + Phosphatidylethanolamine (ditetradec-7-enoyl, n-C14:1) + Diphosphate | cytosol | - | WP_092598558.1 | -
2-acyl-glycerophospho-glycerol acyltransferase (n-C14:1) | 2-Acyl-sn-glycero-3-phosphoglycerol (n-C14:1) + ATP + Tetradecenoate (n-C14:1) → AMP + Phosphatidylglycerol (ditetradec-7-enoyl, n-C14:1) + Diphosphate | cytosol | - | WP_092598558.1 | -
Lysophospholipase L2 (2-acylglycerophosphotidate, n-C16:0) | 2-hexadecanoyl-sn-glycerol 3-phosphate + H2O → Glycerol 3-phosphate + 2 H+ + Hexadecanoate (n-C16:0) | cytosol | 3.1.1.5 | - | -
2-acyl-glycerophospho-glycerol acyltransferase (n-C16:0) | 2-Acyl-sn-glycero-3-phosphoglycerol (n-C16:0) + ATP + Hexadecanoate (n-C16:0) → AMP + Phosphatidylglycerol (dihexadecanoyl, n-C16:0) + Diphosphate | cytosol | - | WP_092598558.1 | -
Lysophospholipase L2 (2-acylglycerophosphotidate, n-C16:1) | 2-hexadec-9-enoyl-sn-glycerol 3-phosphate + H2O → Glycerol 3-phosphate + 2 H+ + Hexadecenoate (n-C16:1) | cytosol | - | - | -
2-acyl-glycerophospho-ethanolamine acyltransferase (n-C16:1) | 2-Acyl-sn-glycero-3-phosphoethanolamine (n-C16:1) + ATP + Hexadecenoate (n-C16:1) → AMP + Phosphatidylethanolamine (dihexadec-9enoyl, n-C16:1) + Diphosphate | cytosol | - | WP_092598558.1 | -
2-acyl-glycerophospho-glycerol acyltransferase (n-C16:1) | 2-Acyl-sn-glycero-3-phosphoglycerol (n-C16:1) + ATP + Hexadecenoate (n-C16:1) → AMP + Phosphatidylglycerol (dihexadec-9-enoyl, n-C16:1) + Diphosphate | cytosol | - | WP_092598558.1 | -
Lysophospholipase L2 (2-acylglycerophosphoethanolamine, n-C16:0) | 2-Acyl-sn-glycero-3-phosphoethanolamine (n-C16:0) + H2O → Sn-Glycero-3-phosphoethanolamine + H+ + Hexadecanoate (n-C16:0) | cytosol | 3.1.1.5 | WP_092596569.1 | -
Glycerophosphodiester phosphodiesterase (Glycerophosphoethanolamine) | Sn-Glycero-3-phosphoethanolamine + H2O → Ethanolamine + Glycerol 3-phosphate + H+ | cytosol | 3.1.4.46 | WP_092602854.1 or WP_092603954.1 | -
Lysophospholipase L2 (2-acylglycerophosphoethanolamine, n-C18:0) | 2-Acyl-sn-glycero-3-phosphoethanolamine (n-C18:0) + H2O → Sn-Glycero-3-phosphoethanolamine + H+ + Octadecanoate (n-C18:0) | cytosol | 3.1.1.5 | WP_092596569.1 | -
2-acyl-glycerophospho-glycerol acyltransferase (n-C18:0) | 2-Acyl-sn-glycero-3-phosphoglycerol (n-C18:0) + ATP + Octadecanoate (n-C18:0) → AMP + Phosphatidylglycerol (dioctadecanoyl, n-C18:0) + Diphosphate | cytosol | - | WP_092598558.1 | -
Phosphatidate phosphatase (periplasmic, n-C18:0) | H2O + 1,2-dioctadecanoyl-sn-glycerol 3-phosphate → 1,2-Diacyl-sn-glycerol (dioctadecanoyl, n-C18:0) + Phosphate | periplasm | - | - | -
Phosphatidylglycerol phosphate phosphatase (periplasm, n-C16:0) | H2O + Phosphatidylglycerophosphate (dihexadecanoyl, n-C16:0) → Phosphatidylglycerol (dihexadecanoyl, n-C16:0) + Phosphate | periplasm | 3.1.3.27 | - | -
Phospholipase A1 (phosphatidylglycerol, n-C16:0) (periplasm) | H2O + Phosphatidylglycerol (dihexadecanoyl, n-C16:0) → 2-Acyl-sn-glycero-3-phosphoglycerol (n-C16:0) + H+ + Hexadecanoate (n-C16:0) | periplasm | - | - | -
Phospholipase A2 (phosphatidylglycerol, n-C16:0) (periplasm) | H2O + Phosphatidylglycerol (dihexadecanoyl, n-C16:0) → 1-Acyl-sn-glycero-3-phosphoglycerol (n-C16:0) + H+ + Hexadecanoate (n-C16:0) | periplasm | - | - | -
Lysophospholipase L1 (2-acylglycerophosphoglycerol, n-C16:0) (periplasm) | 1-Acyl-sn-glycero-3-phosphoglycerol (n-C16:0) + H2O → Glycerophosphoglycerol + H+ + Hexadecanoate (n-C16:0) | periplasm | - | - | -
Phospholipase A1 (phosphatidate, n-C14:1) (periplasm) | H2O + 1,2-ditetradec-7-enoyl-sn-glycerol 3-phosphate → 2-tetradec-7-enoyl-sn-glycerol 3-phosphate + Tetradecenoate (n-C14:1) | periplasm | 3.1.1.32 | - | -
Phospholipase A1 (phosphatidate, n-C16:0) (periplasm) | H2O + 1,2-dihexadecanoyl-sn-glycerol 3-phosphate → 2-hexadecanoyl-sn-glycerol 3-phosphate + Hexadecanoate (n-C16:0) | periplasm | 3.1.1.32 | - | -
Phospholipase A1 (phosphatidate, n-C16:1) (periplasm) | H2O + 1,2-dihexadec-9-enoyl-sn-glycerol 3-phosphate → 2-hexadec-9-enoyl-sn-glycerol 3-phosphate + Hexadecenoate (n-C16:1) | periplasm | - | - | -
Phospholipase A1 (phosphatidylethanolamine, n-C12:0) (periplasm) | H2O + Phosphatidylethanolamine (didodecanoyl, n-C12:0) → 2-Acyl-sn-glycero-3-phosphoethanolamine (n-C12:0) + Dodecanoate (n-C12:0) + H+ | periplasm | - | - | -
Phospholipase A1 (phosphatidylethanolamine, n-C14:0) (periplasm) | H2O + Phosphatidylethanolamine (ditetradecanoyl, n-C14:0) → 2-Acyl-sn-glycero-3-phosphoethanolamine (n-C14:0) + H+ + Tetradecanoate (n-C14:0) | periplasm | - | - | -
Phospholipase A1 (phosphatidylethanolamine, n-C14:1) (periplasm) | H2O + Phosphatidylethanolamine (ditetradec-7-enoyl, n-C14:1) → 2-Acyl-sn-glycero-3-phosphoethanolamine (n-C14:1) + H+ + Tetradecenoate (n-C14:1) | periplasm | - | - | -
Phospholipase A1 (phosphatidylethanolamine, n-C16:0) (periplasm) | H2O + Phosphatidylethanolamine (dihexadecanoyl, n-C16:0) → 2-Acyl-sn-glycero-3-phosphoethanolamine (n-C16:0) + H+ + Hexadecanoate (n-C16:0) | periplasm | 3.1.1.32 | - | -
Phospholipase A1 (phosphatidylethanolamine, n-C16:1) (periplasm) | H2O + Phosphatidylethanolamine (dihexadec-9enoyl, n-C16:1) → 2-Acyl-sn-glycero-3-phosphoethanolamine (n-C16:1) + H+ + Hexadecenoate (n-C16:1) | periplasm | - | - | -
Phospholipase A1 (phosphatidylethanolamine, n-C18:0) (periplasm) | H2O + Phosphatidylethanolamine (dioctadecanoyl, n-C18:0) → 2-Acyl-sn-glycero-3-phosphoethanolamine (n-C18:0) + H+ + Octadecanoate (n-C18:0) | periplasm | 3.1.1.32 | - | -
Phospholipase A1 (phosphatidylethanolamine, n-C18:1) (periplasm) | H2O + Phosphatidylethanolamine (dioctadec-11-enoyl, n-C18:1) → 2-Acyl-sn-glycero-3-phosphoethanolamine (n-C18:1) + H+ + Octadecenoate (n-C18:1) | periplasm | - | - | -
Phospholipase A1 (phosphatidylglycerol, n-C12:0) (periplasm) | H2O + Phosphatidylglycerol (didodecanoyl, n-C12:0) → 2-Acyl-sn-glycero-3-phosphoglycerol (n-C12:0) + Dodecanoate (n-C12:0) + H+ | periplasm | - | - | -
Phospholipase A1 (phosphatidylglycerol, n-C14:0) (periplasm) | H2O + Phosphatidylglycerol (ditetradecanoyl, n-C14:0) → 2-Acyl-sn-glycero-3-phosphoglycerol (n-C14:0) + H+ + Tetradecanoate (n-C14:0) | periplasm | - | - | -
Phospholipase A1 (phosphatidylglycerol, n-C14:1) (periplasm) | H2O + Phosphatidylglycerol (ditetradec-7-enoyl, n-C14:1) → 2-Acyl-sn-glycero-3-phosphoglycerol (n-C14:1) + H+ + Tetradecenoate (n-C14:1) | periplasm | - | - | -
Phospholipase A1 (phosphatidylglycerol, n-C16:1) (periplasm) | H2O + Phosphatidylglycerol (dihexadec-9-enoyl, n-C16:1) → 2-Acyl-sn-glycero-3-phosphoglycerol (n-C16:1) + H+ + Hexadecenoate (n-C16:1) | periplasm | - | - | -
Phospholipase A1 (phosphatidylglycerol, n-C18:0) (periplasm) | H2O + Phosphatidylglycerol (dioctadecanoyl, n-C18:0) → 2-Acyl-sn-glycero-3-phosphoglycerol (n-C18:0) + H+ + Octadecanoate (n-C18:0) | periplasm | - | - | -
Phospholipase A1 (phosphatidylglycerol, n-C18:1) (periplasm) | H2O + Phosphatidylglycerol (dioctadec-11-enoyl, n-C18:1) → 2-Acyl-sn-glycero-3-phosphoglycerol (n-C18:1) + H+ + Octadecenoate (n-C18:1) | periplasm | - | - | -
Phospholipase A2 (phosphatidate, n-C12:0) (periplasm) | H2O + 1,2-didodecanoyl-sn-glycerol 3-phosphate → 1-dodecanoyl-sn-glycerol 3-phosphate + Dodecanoate (n-C12:0) + H+ | periplasm | 3.1.1.4 | - | -
Lysophospholipase L1 (2-acylglycerophosphotidate, n-C12:0) (periplasm) | 1-dodecanoyl-sn-glycerol 3-phosphate + H2O → Dodecanoate (n-C12:0) + Glycerol 3-phosphate + H+ | periplasm | 3.1.1.5 | - | -
Phospholipase A2 (phosphatidate, n-C14:0) (periplasm) | H2O + 1,2-ditetradecanoyl-sn-glycerol 3-phosphate → 1-tetradecanoyl-sn-glycerol 3-phosphate + H+ + Tetradecanoate (n-C14:0) | periplasm | 3.1.1.4 | - | -
Lysophospholipase L1 (2-acylglycerophosphotidate, n-C14:0) (periplasm) | 1-tetradecanoyl-sn-glycerol 3-phosphate + H2O → Glycerol 3-phosphate + H+ + Tetradecanoate (n-C14:0) | periplasm | 3.1.1.5 | - | -
Phospholipase A2 (phosphatidate, n-C18:1) (periplasm) | H2O + 1,2-dioctadec-11-enoyl-sn-glycerol 3-phosphate → 1-octadec-11-enoyl-sn-glycerol 3-phosphate + H+ + Octadecenoate (n-C18:1) | periplasm | - | - | -
Lysophospholipase L1 (2-acylglycerophosphotidate, n-C18:1) (periplasm) | 1-octadec-11-enoyl-sn-glycerol 3-phosphate + H2O → Glycerol 3-phosphate + H+ + Octadecenoate (n-C18:1) | periplasm | - | - | -
Sulfite reductase | 5 H+ + 3 NADH + Sulfite → 3 H2O + Hydrogen sulfide + 3 NAD+ | cytosol | - | - | -
CDP-Diacylglycerol pyrophostatase (C16:0, C19:0) | H2O + Cdp diacylglycerol (C16:0, C19:0) → CMP + 2 H+ + 1,2-sn-glycerol 3-phosphate | cytosol | - | - | -
CDP-diacylglycerol synthetase (C16:0, C19:0) | CTP + H+ + 1,2-sn-glycerol 3-phosphate → Diphosphate + Cdp diacylglycerol (C16:0, C19:0) | cytosol | - | WP_092600539.1 | -
CDAPPA190 | H2O + Cdp diacylglycerol (C19:0, C19:0) → CMP + 2 H+ + 1,2-sn-glycerol 3-phosphate | cytosol | - | - | -
DASYN190190 | CTP + H+ + 1,2-sn-glycerol 3-phosphate → Diphosphate + Cdp diacylglycerol (C19:0, C19:0) | cytosol | - | WP_092600539.1 | -

Genes: WP_092598558.1, WP_092601687.1, WP_092600384.1, WP_092600649.1, WP_092600539.1, WP_092596134.1, WP_092597886.1, WP_092600382.1, WP_092600794.1, WP_092602854.1, WP_092603954.1, WP_092596569.1, WP_092600116.1, WP_092603973.1, WP_092596824.1, WP_092596826.1